# Aminoacyl-tRNA biosynthesis - Corynebacterium kefirresidentii
KEGG pathway ckf00970
Organism: Corynebacterium kefirresidentii (Prokaryotes > Bacteria > Actinomycetota > Corynebacterium)
Derived from the reference map by orthology, which does not show that the pathway is active here.
Class: Genetic Information Processing > Translation

[Reactions]
L-Tyrosine => L-Tyrosyl-tRNA(Tyr). ATP + L-Tyrosine + tRNA(Tyr) <=> AMP + Diphosphate + L-Tyrosyl-tRNA(Tyr) (R02918, EC 6.1.1.1). Catalysed by tyrosyl-tRNA synthetase: I6I12_07090.
L-Alanine => L-Alanyl-tRNA. ATP + L-Alanine + tRNA(Ala) <=> AMP + Diphosphate + L-Alanyl-tRNA (R03038, EC 6.1.1.7). Catalysed by alanyl-tRNA synthetase: alaS (I6I12_06210).
L-Arginine => L-Arginyl-tRNA(Arg). ATP + L-Arginine + tRNA(Arg) <=> AMP + Diphosphate + L-Arginyl-tRNA(Arg) (R03646, EC 6.1.1.19). Catalysed by arginyl-tRNA synthetase: I6I12_07900.
L-Asparaginyl-tRNA(Asn) => L-Aspartyl-tRNA(Asn). L-Asparaginyl-tRNA(Asn) + L-Glutamate + Orthophosphate + ADP <=> L-Aspartyl-tRNA(Asn) + L-Glutamine + ATP + H2O (R04212, EC 6.3.5.6). Catalysed by aspartyl-tRNA(Asn)/glutamyl-tRNA(Gln) amidotransferase subunit A: gatA (I6I12_07635); aspartyl-tRNA(Asn)/glutamyl-tRNA(Gln) amidotransferase subunit B: gatB (I6I12_07600); aspartyl-tRNA(Asn)/glutamyl-tRNA(Gln) amidotransferase subunit C: gatC (I6I12_07640).
L-Cysteine => L-Cysteinyl-tRNA(Cys). ATP + L-Cysteine + tRNA(Cys) <=> AMP + Diphosphate + L-Cysteinyl-tRNA(Cys) (R03650, EC 6.1.1.16). Catalysed by cysteinyl-tRNA synthetase: I6I12_02650.
Glutaminyl-tRNA => L-Glutamyl-tRNA(Gln). Glutaminyl-tRNA + L-Glutamate + Orthophosphate + ADP <=> L-Glutamyl-tRNA(Gln) + L-Glutamine + ATP + H2O (R03905, EC 6.3.5.7). Catalysed by aspartyl-tRNA(Asn)/glutamyl-tRNA(Gln) amidotransferase subunit A: gatA; aspartyl-tRNA(Asn)/glutamyl-tRNA(Gln) amidotransferase subunit B: gatB; aspartyl-tRNA(Asn)/glutamyl-tRNA(Gln) amidotransferase subunit C: gatC.
Glycine => Glycyl-tRNA(Gly). ATP + Glycine + tRNA(Gly) <=> AMP + Diphosphate + Glycyl-tRNA(Gly) (R03654, EC 6.1.1.14). Catalysed by glycyl-tRNA synthetase: I6I12_04035.
L-Histidine => L-Histidyl-tRNA(His). ATP + L-Histidine + tRNA(His) <=> AMP + Diphosphate + L-Histidyl-tRNA(His) (R03655, EC 6.1.1.21). Catalysed by histidyl-tRNA synthetase: I6I12_06165.
L-Isoleucine => L-Isoleucyl-tRNA(Ile). ATP + L-Isoleucine + tRNA(Ile) <=> AMP + Diphosphate + L-Isoleucyl-tRNA(Ile) (R03656, EC 6.1.1.5). Catalysed by isoleucyl-tRNA synthetase: I6I12_04775.
L-Leucine => L-Leucyl-tRNA. ATP + L-Leucine + tRNA(Leu) <=> AMP + Diphosphate + L-Leucyl-tRNA (R03657, EC 6.1.1.4). Catalysed by leucyl-tRNA synthetase: I6I12_01325.
L-Lysine => L-Lysyl-tRNA. ATP + L-Lysine + tRNA(Lys) <=> AMP + Diphosphate + L-Lysyl-tRNA (R03658, EC 6.1.1.6). Catalysed by lysyl-tRNA synthetase, class II: lysS (I6I12_02560).
L-Methionine => L-Methionyl-tRNA. ATP + L-Methionine + tRNA(Met) <=> AMP + Diphosphate + L-Methionyl-tRNA (R03659, EC 6.1.1.10). Catalysed by methionyl-tRNA synthetase: I6I12_08875.
L-Methionyl-tRNA + 10-Formyltetrahydrofolate <=> Tetrahydrofolate + N-Formylmethionyl-tRNA (R03940, EC 2.1.2.9). Catalysed by methionyl-tRNA formyltransferase: I6I12_06360.
L-Phenylalanine => L-Phenylalanyl-tRNA(Phe). ATP + L-Phenylalanine + tRNA(Phe) <=> AMP + Diphosphate + L-Phenylalanyl-tRNA(Phe) (R03660, EC 6.1.1.20). Catalysed by phenylalanyl-tRNA synthetase alpha chain: pheS (I6I12_07185); phenylalanyl-tRNA synthetase beta chain: I6I12_07180.
L-Proline => L-Prolyl-tRNA(Pro). ATP + L-Proline + tRNA(Pro) <=> AMP + Diphosphate + L-Prolyl-tRNA(Pro) (R03661, EC 6.1.1.15). Catalysed by prolyl-tRNA synthetase: I6I12_05365.
L-Serine => L-Seryl-tRNA(Ser). ATP + L-Serine + tRNA(Ser) <=> AMP + Diphosphate + L-Seryl-tRNA(Ser) (R03662, EC 6.1.1.11). Catalysed by seryl-tRNA synthetase: serS (I6I12_01690).
L-Threonine => L-Threonyl-tRNA(Thr). ATP + L-Threonine + tRNA(Thr) <=> AMP + Diphosphate + L-Threonyl-tRNA(Thr) (R03663, EC 6.1.1.3). Catalysed by threonyl-tRNA synthetase: I6I12_06045.
L-Tryptophan => L-Tryptophanyl-tRNA(Trp). ATP + L-Tryptophan + tRNA(Trp) <=> AMP + Diphosphate + L-Tryptophanyl-tRNA(Trp) (R03664, EC 6.1.1.2). Catalysed by tryptophanyl-tRNA synthetase: trpS (I6I12_10305).
L-Valine => L-Valyl-tRNA(Val). ATP + L-Valine + tRNA(Val) <=> AMP + Diphosphate + L-Valyl-tRNA(Val) (R03665, EC 6.1.1.9). Catalysed by valyl-tRNA synthetase: I6I12_03585.
L-Aspartate => L-Aspartyl-tRNA(Asp). tRNA(Asp) + L-Aspartate + ATP <=> L-Aspartyl-tRNA(Asp) + Diphosphate + AMP (R05577, EC 6.1.1.12). Catalysed by aspartyl-tRNA synthetase: aspS (I6I12_06195).
L-Glutamate => L-Glutamyl-tRNA(Glu). tRNA(Glu) + L-Glutamate + ATP <=> L-Glutamyl-tRNA(Glu) + Diphosphate + AMP (R05578, EC 6.1.1.17). Catalysed by glutamyl-tRNA synthetase: I6I12_07450, gluQRS (I6I12_11870).
L-Serine => L-Seryl-tRNA(Sec). ATP + L-Serine + tRNA(Sec) <=> AMP + Diphosphate + L-Seryl-tRNA(Sec) (R08218, EC 6.1.1.11). Catalysed by seryl-tRNA synthetase: serS.
L-Seryl-tRNA(Sec) => L-Selenocysteinyl-tRNA(Sec). L-Seryl-tRNA(Sec) + Selenophosphoric acid <=> L-Selenocysteinyl-tRNA(Sec) + Orthophosphate (R08219, EC 2.9.1.1). Catalysed by L-seryl-tRNA(Ser) seleniumtransferase: I6I12_08335.

[Other genes on the map]
I6I12_03050: tRNA-Ala [K14218]
I6I12_01030: tRNA-Ala [K14218]
I6I12_01060: tRNA-Ala [K14218]
I6I12_00265: tRNA-Arg [K14219]
I6I12_07925: tRNA-Arg [K14219]
I6I12_03355: tRNA-Arg [K14219]
I6I12_09105: tRNA-Arg [K14219]
I6I12_04170: tRNA-Asn [K14220]
I6I12_02935: tRNA-Asp [K14221]
I6I12_02945: tRNA-Asp [K14221]
I6I12_06010: tRNA-Cys [K14222]
I6I12_07445: tRNA-Gln [K14223]
I6I12_07435: tRNA-Glu [K14224]
I6I12_02930: tRNA-Glu [K14224]
I6I12_07440: tRNA-Glu [K14224]
I6I12_05995: tRNA-Gly [K14225]
I6I12_03485: tRNA-Gly [K14225]
I6I12_01970: tRNA-Gly [K14225]
I6I12_06020: tRNA-Gly [K14225]
I6I12_06005: tRNA-Gly [K14225]
I6I12_03335: tRNA-His [K14226]
I6I12_01065: tRNA-Ile [K14227]
I6I12_08550: tRNA-Leu [K14228]
I6I12_07305: tRNA-Leu [K14228]
I6I12_06625: tRNA-Leu [K14228]
I6I12_00920: tRNA-Leu [K14228]
I6I12_03230: tRNA-Leu [K14228]
I6I12_03320: tRNA-Lys [K14229]
I6I12_02920: tRNA-Lys [K14229]
I6I12_11115: tRNA-Met [K14230]
I6I12_09560: tRNA-Met [K14230]
I6I12_04280: tRNA-Ile [K14230]
I6I12_02950: tRNA-Phe [K14231]
I6I12_11735: tRNA-Pro [K14232]
I6I12_06915: tRNA-Pro [K14232]
I6I12_03495: tRNA-Pro [K14232]
I6I12_00355: tRNA-Ser [K14233]
I6I12_11890: tRNA-Ser [K14233]
I6I12_11855: tRNA-Ser [K14233]
I6I12_00310: tRNA-Ser [K14233]
I6I12_11575: tRNA-Thr [K14234]
I6I12_11120: tRNA-Thr [K14234]
I6I12_02715: tRNA-Thr [K14234]
I6I12_11110: tRNA-Trp [K14235]
I6I12_11150: tRNA-Tyr [K14236]
I6I12_06000: tRNA-Val [K14237]
I6I12_04345: tRNA-Val [K14237]
I6I12_06015: tRNA-Val [K14237]
I6I12_05990: tRNA-Val [K14237]
I6I12_08340: tRNA-Sec [K14238]
